One subsystem of Photobacterium_phosphoreum_S49_bc44_testmultiplegenomes (TheMEMOLab/SalmonMicrobialGenomeAtlas_SMGA), a genome-scale metabolic model of Photobacterium phosphoreum: 3 reactions and 9 genes.

1. Superoxide Dismutase, EC 1.15.1.1
   2 H+ + 2 superoxide → Hydrogen peroxide + O2  (cytosol)
   Genes: (Photobacterium_phosphoreum_S49_bc44__testmultiplegenomes.RAST.CDS.213 or Photobacterium_phosphoreum_S49_bc44__testmultiplegenomes.RAST.CDS.4586) or Photobacterium_phosphoreum_S49_bc44__testmultiplegenomes.RAST.CDS.2961

2. hydrogen peroxide reductase (thioredoxin), EC 1.11.1.15, 1.11.1.16
   Hydrogen peroxide + Reduced thioredoxin → 2 H2O + Oxidized thioredoxin  (cytosol)
   Genes: Photobacterium_phosphoreum_S49_bc44__testmultiplegenomes.RAST.CDS.2648

3. Hydrogen-Peroxide:Hydrogen-Peroxide Oxidoreductase Ec:1.11.1.6
   2 Hydrogen peroxide → 2 H2O + O2  (cytosol)
   Genes: (Photobacterium_phosphoreum_S49_bc44__testmultiplegenomes.RAST.CDS.4291 or Photobacterium_phosphoreum_S49_bc44__testmultiplegenomes.RAST.CDS.4290) or (Photobacterium_phosphoreum_S49_bc44__testmultiplegenomes.RAST.CDS.4584 or Photobacterium_phosphoreum_S49_bc44__testmultiplegenomes.RAST.CDS.4582 or Photobacterium_phosphoreum_S49_bc44__testmultiplegenomes.RAST.CDS.4583)

Subsystem: ROS detoxification